EMBL GEMs Devosia insulae DS 56: Methylglyoxal Metabolism
Organism: Devosia insulae DS 56
5 reactions and 9 genes.
The model file names no subsystems; reactions are grouped by the subsystem or pathway that their identifiers have in BiGG, VMH, KEGG or MetaCyc, so a group may be only a fragment of its pathway.

1. Methylglyoxal synthase, EC 4.2.3.3
   Dihydroxyacetone phosphate => Methylglyoxal + Phosphate  (cytosol)
   Genes: WP_069908224.1 or WP_069909532.1 (can also be spontaneous)

2. Aldose reductase (methylglyoxal), EC 1.1.1.-
   H+ + Methylglyoxal + Nicotinamide adenine dinucleotide phosphate - reduced => Acetol + Nicotinamide adenine dinucleotide phosphate  (cytosol)
   Genes: WP_069908585.1 or WP_069908858.1 or WP_069911542.1 or WP_069912499.1

3. L-Lactaldehyde:NADP+ 1-oxidoreductase, EC 1.2.1.49
   H+ + Methylglyoxal + Nicotinamide adenine dinucleotide phosphate - reduced => L-Lactaldehyde + Nicotinamide adenine dinucleotide phosphate  (cytosol)
   Genes: WP_069909075.1

4. Lactoylglutathione lyase, EC 4.4.1.5
   Reduced glutathione + Methylglyoxal => (R)-S-Lactoylglutathione  (cytosol)
   Genes: WP_069908715.1

5. Hydroxyacylglutathione hydrolase, EC 3.1.2.6
   H2O + (R)-S-Lactoylglutathione => Reduced glutathione + H+ + D-Lactate  (cytosol)
   Genes: WP_069909089.1

Genes: WP_069908585.1, WP_069908858.1, WP_069911542.1, WP_069912499.1, WP_069909089.1, WP_069909075.1, WP_069908715.1, WP_069908224.1, WP_069909532.1